MapMan bin: Vesicle trafficking > multi-pathway trafficking regulation > vesicle tethering > RAB5-RAB7-dependent pathway > small GTPase (RAB5)
Species: Lotus japonicus
Database: MapMan bin assignment (MapMan store resource 543)
Identifier: 22.5.2.5.1
Parent bin: Vesicle trafficking > multi-pathway trafficking regulation > vesicle tethering > RAB5-RAB7-dependent pathway

Genes assigned to this bin (5):
lotjagi1g1v0100700, lotjagi3g1v0016700, lotjagi4g1v0449800, lotjagi5g1v0271000, lotjagi6g1v0050800
